XMP biosynthesis via de novo pathway in Dictyobacter arantiisoli

Class: Purine metabolism. Proteins placed by automatic annotation (unreviewed entries).

Sub-pathway: XMP from IMP
Step 1 of 1: IMP dehydrogenase (EC 1.1.1.205). Genes: guaB (KDI_15030, A0A5A5TAC8)
  IMP + NAD(+) + H2O = XMP + NADH + H(+) [RHEA:11708]
